A KEGG organism pathway
Organism: Polynucleobacter arcticus (Prokaryotes > Bacteria > Betaproteobacteria > Polynucleobacter)
Genes are placed on KEGG's reference pathway by orthology. The organism may not use every step.

[Reaction sequence 1]
(1) Oxaloacetate => Phosphoenolpyruvate. GTP + Oxaloacetate <=> GDP + Phosphoenolpyruvate + CO2 (R00431, EC 4.1.1.32). Catalysed by phosphoenolpyruvate carboxykinase (GTP): DN92_10580. Alternatively: ITP + Oxaloacetate <=> IDP + Phosphoenolpyruvate + CO2 (R00726, EC 4.1.1.32). Catalysed by phosphoenolpyruvate carboxykinase (GTP): DN92_10580.
(2) Phosphoenolpyruvate <=> 2-Phospho-D-glycerate. 2-Phospho-D-glycerate <=> Phosphoenolpyruvate + H2O (R00658, EC 4.2.1.11). Catalysed by enolase 1/2/3: DN92_05570.
(3) 2-Phospho-D-glycerate <=> 3-Phospho-D-glycerate (R01518, EC 5.4.2.11). Catalysed by 2,3-bisphosphoglycerate-dependent phosphoglycerate mutase: DN92_09930; 2,3-bisphosphoglycerate-dependent phosphoglycerate mutase: DN92_10405.
(4) 3-Phospho-D-glycerate <=> 3-Phospho-D-glyceroyl phosphate. ATP + 3-Phospho-D-glycerate <=> ADP + 3-Phospho-D-glyceroyl phosphate (R01512, EC 2.7.2.3). Catalysed by phosphoglycerate kinase: pgk (DN92_09330).
(5) 3-Phospho-D-glyceroyl phosphate <=> D-Glyceraldehyde 3-phosphate. D-Glyceraldehyde 3-phosphate + Orthophosphate + NAD+ <=> 3-Phospho-D-glyceroyl phosphate + NADH + H+ (R01061, EC 1.2.1.12). Catalysed by glyceraldehyde 3-phosphate dehydrogenase (phosphorylating): gap (DN92_01160).
(6) D-Glyceraldehyde 3-phosphate <=> Glycerone phosphate (R01015, EC 5.3.1.1). Catalysed by triosephosphate isomerase (TIM): DN92_04575.
(7) Glycerone phosphate + D-Glyceraldehyde 3-phosphate <=> D-Fructose 1,6-bisphosphate. D-Fructose 1,6-bisphosphate <=> Glycerone phosphate + D-Glyceraldehyde 3-phosphate (R01068, EC 4.1.2.13). Catalysed by fructose-bisphosphate aldolase, class II: DN92_09320.
(8) D-Fructose 1,6-bisphosphate => D-Fructose 6-phosphate. D-Fructose 1,6-bisphosphate + H2O <=> D-Fructose 6-phosphate + Orthophosphate (R00762, EC 3.1.3.11). Catalysed by fructose-1,6-bisphosphatase I: DN92_02440.

[Reaction sequence 2]
(1) Pyruvate + Thiamin diphosphate => 2-(alpha-Hydroxyethyl)thiamine diphosphate. Pyruvate + Thiamin diphosphate <=> 2-(alpha-Hydroxyethyl)thiamine diphosphate + CO2 (R00014, EC 1.2.4.1, 4.1.1.1). Catalysed by pyruvate dehydrogenase E1 component: aceE (DN92_05140); pyruvate decarboxylase: DN92_02890.
(2) 2-(alpha-Hydroxyethyl)thiamine diphosphate + Enzyme N6-(lipoyl)lysine <=> [Dihydrolipoyllysine-residue acetyltransferase] S-acetyldihydrolipoyllysine + Thiamin diphosphate (R03270, EC 1.2.4.1). Catalysed by pyruvate dehydrogenase E1 component: aceE.
(3) [Dihydrolipoyllysine-residue acetyltransferase] S-acetyldihydrolipoyllysine <=> Acetyl-CoA + Enzyme N6-(dihydrolipoyl)lysine. Acetyl-CoA + Enzyme N6-(dihydrolipoyl)lysine <=> CoA + [Dihydrolipoyllysine-residue acetyltransferase] S-acetyldihydrolipoyllysine (R02569, EC 2.3.1.12). Catalysed by pyruvate dehydrogenase E2 component (dihydrolipoyllysine-residue acetyltransferase): aceF (DN92_05145).
- Alternative to steps 1-3: Pyruvate => Acetyl-CoA. Pyruvate + CoA + NAD+ <=> Acetyl-CoA + CO2 + NADH + H+ (R00209, EC 1.2.1.104). Catalysed by pyruvate dehydrogenase E1 component: aceE; dihydrolipoyl dehydrogenase: lpdA (DN92_05150), lpdA (DN92_06025); pyruvate dehydrogenase E2 component (dihydrolipoyllysine-residue acetyltransferase): aceF.
(4) Enzyme N6-(dihydrolipoyl)lysine <=> Enzyme N6-(lipoyl)lysine. Enzyme N6-(dihydrolipoyl)lysine + NAD+ <=> Enzyme N6-(lipoyl)lysine + NADH + H+ (R07618, EC 1.8.1.4). Catalysed by dihydrolipoyl dehydrogenase: lpdA.

[Reaction sequence 3 (genes listed for only part of it)]
(1) alpha-D-Glucose => alpha-D-Glucose 6-phosphate. Reaction R01786 or R02189 or R09085. No gene is listed for this step.
(2) alpha-D-Glucose 6-phosphate <=> D-Fructose 6-phosphate (R13199, EC 5.3.1.9). Catalysed by glucose-6-phosphate isomerase: DN92_04305.
(3) D-Fructose 6-phosphate => D-Fructose 1,6-bisphosphate. Reaction R00756 or R05805. No gene is listed for this step.
(4) D-Fructose 1,6-bisphosphate <=> Glycerone phosphate + D-Glyceraldehyde 3-phosphate. Reaction R01068 (DN92_09320), as in step 7 of reaction sequence 1.
(5) Glycerone phosphate <=> D-Glyceraldehyde 3-phosphate. Reaction R01015 (DN92_04575), as in step 6 of reaction sequence 1.
(6) D-Glyceraldehyde 3-phosphate <=> 3-Phospho-D-glyceroyl phosphate. Reaction R01061 (gap), as in step 5 of reaction sequence 1.
(7) 3-Phospho-D-glyceroyl phosphate <=> 3-Phospho-D-glycerate. Reaction R01512 (pgk), as in step 4 of reaction sequence 1.
(8) 3-Phospho-D-glycerate <=> 2-Phospho-D-glycerate. Reaction R01518 (DN92_09930, DN92_10405), as in step 3 of reaction sequence 1.
(9) 2-Phospho-D-glycerate <=> Phosphoenolpyruvate. Reaction R00658 (DN92_05570), as in step 2 of reaction sequence 1.
(10) Phosphoenolpyruvate => Pyruvate. ATP + Pyruvate <=> ADP + Phosphoenolpyruvate (R00200, EC 2.7.1.40). Catalysed by pyruvate kinase: pyk (DN92_09325).

[Further reactions]
- alpha-D-Glucose 6-phosphate <=> beta-D-Glucose 6-phosphate (R02739, EC 5.3.1.9). Catalysed by glucose-6-phosphate isomerase: DN92_04305.
- alpha-D-Glucose 6-phosphate <=> beta-D-Fructose 6-phosphate (R02740, EC 5.3.1.9). Catalysed by glucose-6-phosphate isomerase: DN92_04305.
- Pyruvate <=> Phosphoenolpyruvate. ATP + Pyruvate + H2O <=> AMP + Phosphoenolpyruvate + Orthophosphate (R00199, EC 2.7.9.2). Catalysed by pyruvate, water dikinase: DN92_07230.
- Acetate => Acetyl-CoA. ATP + Acetate + CoA <=> AMP + Diphosphate + Acetyl-CoA (R00235, EC 6.2.1.1). Catalysed by acetyl-CoA synthetase: acs (DN92_04155).
- 2-(alpha-Hydroxyethyl)thiamine diphosphate => Acetaldehyde. Acetaldehyde + Thiamin diphosphate <=> 2-(alpha-Hydroxyethyl)thiamine diphosphate (R00755, EC 4.1.1.1). Catalysed by pyruvate decarboxylase: DN92_02890.
- Acetaldehyde <=> Acetate. Acetaldehyde + NAD+ + H2O <=> Acetate + NADH + H+ (R00710, EC 1.2.1.3). Catalysed by aldehyde dehydrogenase (NAD+): DN92_08805.
- Acetaldehyde <=> Acetate. Acetaldehyde + NADP+ + H2O <=> Acetate + NADPH + H+ (R00711, EC 1.2.1.-). Catalysed by aldehyde dehydrogenase: DN92_05070.
- Ethanol <=> Acetaldehyde. Ethanol + NADP+ <=> Acetaldehyde + NADPH + H+ (R00746, EC 1.1.1.2). Catalysed by alcohol dehydrogenase (NADP+): DN92_01815.
- D-Glucose 1-phosphate <=> alpha-D-Glucose 6-phosphate (R00959, EC 5.4.2.2). Catalysed by phosphomannomutase / phosphoglucomutase: DN92_04290.

Name of this pathway: Glycolysis / Gluconeogenesis - Polynucleobacter arcticus
KEGG pathway pard00010
Class: Metabolism > Carbohydrate metabolism

[Modules complete in this genome]
- Glycolysis, core module involving three-carbon compounds (M00002)
- Gluconeogenesis, oxaloacetate => fructose-6P (M00003)
- Pyruvate oxidation, pyruvate => acetyl-CoA (M00307)
